3-deoxy-D-manno-octulosonate biosynthesis in Formicincola oecophyllae

Class: Carbohydrate biosynthesis. Proteins placed by automatic annotation (unreviewed entries).

Sub-pathway: 3-deoxy-D-manno-octulosonate from D-ribulose 5-phosphate
Step 2 of 3: 3-deoxy-8-phosphooctulonate synthase (EC 2.5.1.55). Genes: kdsA (E3E12_07120, A0A4Y6U9U4)
  D-arabinose 5-phosphate + phosphoenolpyruvate + H2O = 3-deoxy-alpha-D-manno-2-octulosonate-8-phosphate + phosphate [RHEA:14053]
